EMBL GEMs Levilinea saccharolytica KIBI 1: Valine, leucine, and isoleucine metabolism
Organism: Levilinea saccharolytica KIBI 1
6 reactions and 2 genes.
The model file names no subsystems; reactions are grouped by the subsystem or pathway that their identifiers have in BiGG, VMH, KEGG or MetaCyc, so a group may be only a fragment of its pathway.

1. 3-hydroxyisobutyryl-CoA hydrolase (3HBCOAHL), EC 3.1.2.4
   H2O + (S)-3-Hydroxyisobutyryl-CoA -> CoA + H+ + 3-Hydroxy-2-methylpropanoate  (cytosol)

2. 3-hydroxyisobutyrate dehydrogenase (HIBDkt), EC 1.1.1.35
   NAD+ + 3-Hydroxy-2-methylpropanoate -> H+ + NADH + (S)-Methylmalonate semialdehyde  (cytosol)

3. Acyl CoA dehydrogenase  isobutyryl CoA (ACOADH2), EC 1.3.99.2
   O2 + 2 Isobutyryl-CoA -> 2 H2O + 2 2-Methylprop-2-enoyl-CoA  (cytosol)

4. Leucine transaminase (LEUTA), EC 2.6.1.67
   2-Oxoglutarate + L-Leucine <-> 4-Methyl-2-oxopentanoate + L-Glutamate  (cytosol)
   Genes: WP_062418443.1

5. Valine transaminase (VALTA), EC 2.6.1.6
   2-Oxoglutarate + L-Valine <-> 3-Methyl-2-oxobutanoate + L-Glutamate  (cytosol)
   Genes: WP_062418443.1

6. L-threonine deaminase (THRD_L), EC 4.3.1.19
   L-Threonine -> 2-Oxobutanoate + Ammonium  (cytosol)
   Genes: WP_062417567.1